One subsystem of Gut microbiome atlas model msp_0931, a genome-scale metabolic model of unclassified Clostridiales 5 (metagenomic species pangenome msp_0931): 9 reactions.
The model file names no subsystems; reactions are grouped by the subsystem or pathway that their identifiers have in BiGG, VMH, KEGG or MetaCyc, so a group may be only a fragment of its pathway.

reaction | equation | compartment | EC | gene rule | PMID
Hexosaminidase | H2O + Chitobiose => 2 N-Acetyl-D-glucosamine | cytosol | 3.2.1.52 | - | -
N-Acetyl-D-glucosamine-6-phosphate amidohydrolase | H2O + N-Acetyl-D-glucosamine 6-phosphate => Acetate + D-Glucosamine phosphate | cytosol | 3.5.1.25 | - | -
D-Glucosamine 1-phosphate 1,6-phosphomutase | D-Glucosamine1-phosphate <=> D-Glucosamine phosphate | cytosol | 5.4.2.10, 5.4.2.2 | - | -
Acetyl-CoA:D-glucosamine-1-phosphate N-acetyltransferase | Acetyl-CoA + D-Glucosamine1-phosphate => CoA + H+ + N-Acetyl-D-glucosamine1-phosphate | cytosol | 2.3.1.157, 2.3.1.4 | - | -
UTP:N-acetyl-alpha-D-glucosamine-1-phosphate uridylyltransferase | UTP + N-Acetyl-D-glucosamine1-phosphate <=> PPi + UDP-N-acetylglucosamine | cytosol | 2.7.7.23 | - | -
Phosphoenolpyruvate:UDP-N-acetyl-D-glucosamine | UDP-N-acetylglucosamine + Phosphoenolpyruvate <=> Phosphate + H+ + UDP-N-acetylglucosamine enolpyruvate | cytosol | 2.5.1.7 | - | -
UDP-N-acetylmuramate:NADP+ oxidoreductase | NADH + H+ + UDP-N-acetylglucosamine enolpyruvate => NAD + UDP-MurNAc | cytosol | 1.1.1.158 | - | -
UDP-N-acetylmuramate:NADP+ oxidoreductase | NADPH + H+ + UDP-N-acetylglucosamine enolpyruvate => NADP + UDP-MurNAc | cytosol | 1.1.1.158 | - | -
rxn07476 | Undecaprenylphosphate + UDP-L-Ara4FN <=> UDP + Undecaprenyl phosphate alpha-L-Ara4FN | cytosol | 2.7.8.- | - | -

Subsystem: Amino sugar and nucleotide sugar metabolism